Selenocysteinyl-tRNA(Sec) biosynthesis in Terracoccus luteus

Class: Aminoacyl-tRNA biosynthesis. Proteins placed by automatic annotation (unreviewed entries).

Sub-pathway: L-seryl-tRNA(Sec) from L-serine and tRNA(Sec)
Step 1 of 1: serine--tRNA ligase (EC 6.1.1.11). Genes: serS (DFJ68_3436, A0A495Y083)
  tRNA(Sec) + L-serine + ATP = L-seryl-tRNA(Sec) + AMP + diphosphate + H(+) [RHEA:42580]
  tRNA(Ser) + L-serine + ATP = L-seryl-tRNA(Ser) + AMP + diphosphate + H(+) [RHEA:12292]
